LPS core biosynthesis in Roseovarius gaetbuli

Class: Bacterial outer membrane biogenesis. Proteins placed by automatic annotation (unreviewed entries).

Member: lipid IVA 3-deoxy-D-manno-octulosonic acid transferase (EC 2.4.99.12). Genes: waaA_1 (ROG8370_00437, A0A1X6YB97), waaA_2 (ROG8370_02919, A0A1X6ZWA0)
  lipid IVA (E. coli) + CMP-3-deoxy-beta-D-manno-octulosonate = alpha-Kdo-(2->6)-lipid IVA (E. coli) + CMP + H(+) [RHEA:28066]
